Organism: Sus scrofa

Inferred computationally, by protein orthology, from the curated human pathway; names of forms and residue numbers follow that pathway's proteins.

Steps:

Step 1. Homodimerization of VEGF proteins
Inputs: 2 VEGF
Outputs: VEGF dimer
Takes place in: extracellular region
Where:
  VEGF = any of VEGFA(1-395), VEGFB, VEGFC, VEGFD, PGF
  VEGF dimer = any of VEGFA dimer, VEGFB dimer, VEGFC dimer, VEGFD dimer, PGF dimer
  VEGFA dimer = complex of 2 VEGFA(1-395)
  VEGFB dimer = complex of 2 VEGFB
  VEGFC dimer = complex of 2 VEGFC
  VEGFD dimer = complex of 2 VEGFD
  PGF dimer = complex of 2 PGF
Evidence (PubMed): 16633338, 16835467
Leads on, in another pathway, to: VEGFA,B,PLGF bind to VEGFR1 leading to receptor dimerization; VEGF-C,D bind to VEGFR3 leading to receptor dimerization; VEGF-A,C,D bind to VEGFR2 leading to receptor dimerization

Participating genes (sub-pathways included) (8): FLT1, FLT4, KDR, PGF, VEGFA, VEGFB, VEGFC, VEGFD

Pathway: VEGF ligand-receptor interactions
Reactome R-SSC-194313; GO: vascular endothelial growth factor receptor signaling pathway (GO:0048010)

Parent pathway: Signaling by VEGF
Child pathways:
- VEGF binds to VEGFR leading to receptor dimerization

Evidence (PubMed): 16633338, 13678960, 15585754, 16336962, 16835467, 17002866, 12613545